A KEGG organism pathway
Organism: Kluyveromyces lactis (Eukaryotes > Fungi > Ascomycetes > Saccharomycetes)
Projected from a reference pathway through KEGG orthologs, so not all of it need apply to this organism.

[Reaction sequence 1 (genes listed for only part of it)]
Step 1: Propanoyl-CoA <=> Propenoyl-CoA. Propanoyl-CoA + Oxygen <=> Propenoyl-CoA + Hydrogen peroxide (R12356, EC 1.3.3.6). Catalysed by acyl-CoA oxidase: KLLA0_F09933g.
Step 2: Propenoyl-CoA <=> 3-Hydroxypropionyl-CoA. 3-Hydroxypropionyl-CoA <=> Propenoyl-CoA + H2O (R03045, EC 4.2.1.-). Catalysed by multifunctional beta-oxidation protein: KLLA0_E13817g.
Step 3: 3-Hydroxypropionyl-CoA <=> 3-Hydroxypropanoate. 3-Hydroxypropanoate + CoA <=> 3-Hydroxypropionyl-CoA + H2O (R03158, EC 3.1.2.4). Catalysed by 3-hydroxyisobutyryl-CoA hydrolase: KLLA0_F18678g.
Step 4: 3-Hydroxypropanoate <=> 3-Oxopropanoate. Reaction R01608. No gene is listed for this step.
Step 5: 3-Oxopropanoate => Acetyl-CoA. Reaction R00705 or R00706. No gene is listed for this step.

[Further reactions]
  beta-Alanine <=> 3-Oxopropanoate. beta-Alanine + 2-Oxoglutarate <=> 3-Oxopropanoate + L-Glutamate (R00908, EC 2.6.1.19). Catalysed by 4-aminobutyrate aminotransferase / (S)-3-amino-2-methylpropionate transaminase: KLLA0_F20548g.
  beta-Alanine => Pantothenate. ATP + (R)-Pantoate + beta-Alanine <=> AMP + Diphosphate + Pantothenate (R02473, EC 6.3.2.1). Catalysed by pantoate--beta-alanine ligase: KLLA0_E12981g.
  L-Aspartate => beta-Alanine. L-Aspartate <=> beta-Alanine + CO2 (R00489, EC 4.1.1.15). Catalysed by glutamate decarboxylase: KLLA0_C14432g.
  5,6-Dihydrouracil <=> 3-Ureidopropionate. 5,6-Dihydrouracil + H2O <=> 3-Ureidopropionate (R02269, EC 3.5.2.2). Catalysed by dihydropyrimidinase: KLLA0_C19107g.
  Spermine => Spermidine + 3-Aminopropanal. Spermine + Oxygen + H2O <=> Spermidine + 3-Aminopropanal + Hydrogen peroxide (R09076, EC 1.5.3.17). Catalysed by polyamine oxidase: KLLA0_E07789g.
  3-Aminopropanal => beta-Alanine. 3-Aminopropanal + NAD+ + H2O <=> beta-Alanine + NADH + H+ (R00904, EC 1.2.1.3). Catalysed by aldehyde dehydrogenase (NAD+): KLLA0_F00440g, KLLA0_E23057g, KLLA0_C07777g, KLLA0_B12540g, KLLA0_D09999g, KLLA0_D10021g.
  4-Aminobutyraldehyde => 4-Aminobutanoate. 4-Aminobutyraldehyde + NAD+ + H2O <=> 4-Aminobutanoate + NADH + H+ (R02549, EC 1.2.1.3). Catalysed by aldehyde dehydrogenase (NAD+): KLLA0_F00440g, KLLA0_E23057g, KLLA0_C07777g, KLLA0_B12540g, KLLA0_D09999g, KLLA0_D10021g.
  1,3-Diaminopropane => 3-Aminopropanal. 1,3-Diaminopropane + Oxygen + H2O <=> 3-Aminopropanal + Ammonia + Hydrogen peroxide (R03139, EC 1.4.3.21). Catalysed by primary-amine oxidase: KLLA0_E18371g.
  Spermidine => 3-Aminopropanal. Spermidine + Oxygen + H2O <=> Putrescine + 3-Aminopropanal + Hydrogen peroxide (R09077, EC 1.5.3.17). Catalysed by polyamine oxidase: KLLA0_E07789g.

Name of this pathway: beta-Alanine metabolism - Kluyveromyces lactis
KEGG pathway kla00410
Class: Metabolism > Metabolism of other amino acids
